One subsystem of Gut microbiome atlas model msp_0575, a genome-scale metabolic model of [Eubacteriaceae] bacterium CHKCI004 & [Eubacterium] sp. An3 (metagenomic species pangenome msp_0575): 3 reactions.
The model file names no subsystems; reactions are grouped by the subsystem or pathway that their identifiers have in BiGG, VMH, KEGG or MetaCyc, so a group may be only a fragment of its pathway.

1. rxn07679, EC 4.2.1.17, 4.2.1.74
   H2O + trans-2-Enoyl-OPC8-CoA => 3-Hydroxy-OPC8-CoA  (cytosol)

2. rxn07683, EC 4.2.1.17, 4.2.1.74
   H2O + trans-2-Enoyl-OPC6-CoA => 3-Hydroxy-OPC6-CoA  (cytosol)

3. rxn07687, EC 4.2.1.17, 4.2.1.74
   H2O + trans-2-Enoyl-OPC4-CoA => 3-Hydroxy-OPC4-CoA  (cytosol)

Subsystem: alpha-Linolenic acid metabolism